A KEGG organism pathway
Organism: Yersinia kristensenii (Prokaryotes > Bacteria > Enterobacteria > Yersinia)
Genes are placed on KEGG's reference pathway by orthology. The organism may not use every step.

[Reaction sequence 1]
Step 1: GTP => 2,5-Diamino-6-(5-phospho-D-ribosylamino)pyrimidin-4(3H)-one. GTP + 4 H2O <=> Formate + 2,5-Diamino-6-(5-phospho-D-ribosylamino)pyrimidin-4(3H)-one + 2 Orthophosphate (R00425, EC 3.5.4.25). Catalysed by GTP cyclohydrolase II: ribA (HRD70_15790).
Step 2: 2,5-Diamino-6-(5-phospho-D-ribosylamino)pyrimidin-4(3H)-one => 5-Amino-6-(5'-phosphoribosylamino)uracil. 2,5-Diamino-6-(5-phospho-D-ribosylamino)pyrimidin-4(3H)-one + H2O <=> 5-Amino-6-(5'-phosphoribosylamino)uracil + Ammonia (R03459, EC 3.5.4.26). Catalysed by diaminohydroxyphosphoribosylaminopyrimidine deaminase / 5-amino-6-(5-phosphoribosylamino)uracil reductase: ribD (HRD70_21050).
Step 3: 5-Amino-6-(5'-phosphoribosylamino)uracil => 5-Amino-6-(5'-phospho-D-ribitylamino)uracil. 5-Amino-6-(5'-phospho-D-ribitylamino)uracil + NADP+ <=> 5-Amino-6-(5'-phosphoribosylamino)uracil + NADPH + H+ (R03458, EC 1.1.1.193). Catalysed by diaminohydroxyphosphoribosylaminopyrimidine deaminase / 5-amino-6-(5-phosphoribosylamino)uracil reductase: ribD.
Step 4: 5-Amino-6-(5'-phospho-D-ribitylamino)uracil => 5-Amino-6-(1-D-ribitylamino)uracil. 5-Amino-6-(5'-phospho-D-ribitylamino)uracil + H2O <=> 5-Amino-6-(1-D-ribitylamino)uracil + Orthophosphate (R07280, EC 3.1.3.104). Catalysed by FMN hydrolase / 5-amino-6-(5-phospho-D-ribitylamino)uracil phosphatase: HRD70_17310; FMN hydrolase / 5-amino-6-(5-phospho-D-ribitylamino)uracil phosphatase: yigB (HRD70_05530).
Step 5: New starting compound: D-Ribulose 5-phosphate => L-3,4-Dihydroxybutan-2-one 4-phosphate. D-Ribulose 5-phosphate <=> L-3,4-Dihydroxybutan-2-one 4-phosphate + Formate (R07281, EC 4.1.99.12). Catalysed by 3,4-dihydroxy 2-butanone 4-phosphate synthase: ribB (HRD70_01595).
Step 6: 5-Amino-6-(1-D-ribitylamino)uracil + L-3,4-Dihydroxybutan-2-one 4-phosphate => 6,7-Dimethyl-8-(D-ribityl)lumazine. 5-Amino-6-(1-D-ribitylamino)uracil + L-3,4-Dihydroxybutan-2-one 4-phosphate <=> 6,7-Dimethyl-8-(D-ribityl)lumazine + 2 H2O + Orthophosphate (R04457, EC 2.5.1.78). Catalysed by 6,7-dimethyl-8-ribityllumazine synthase: ribE (HRD70_21045).
Step 7: 6,7-Dimethyl-8-(D-ribityl)lumazine => Riboflavin. 2 6,7-Dimethyl-8-(D-ribityl)lumazine <=> Riboflavin + 5-Amino-6-(1-D-ribitylamino)uracil (R00066, EC 2.5.1.9). Catalysed by riboflavin synthase: HRD70_14845.
Step 8: Riboflavin => FMN. ATP + Riboflavin <=> ADP + FMN (R00549, EC 2.7.1.26). Catalysed by riboflavin kinase / FMN adenylyltransferase: ribF (HRD70_08010).
Step 9: FMN => FAD. ATP + FMN <=> Diphosphate + FAD (R00161, EC 2.7.7.2). Catalysed by riboflavin kinase / FMN adenylyltransferase: ribF.

[Further reactions]
  FMN => Riboflavin. FMN + H2O <=> Riboflavin + Orthophosphate (R00548, EC 3.1.3.102, 3.1.3.2). Catalysed by 4-phytase / acid phosphatase: HRD70_18130; FMN hydrolase / 5-amino-6-(5-phospho-D-ribitylamino)uracil phosphatase: HRD70_17310; FMN hydrolase / 5-amino-6-(5-phospho-D-ribitylamino)uracil phosphatase: yigB.
  Riboflavin => Reduced riboflavin. Reduced riboflavin + NADP+ <=> Riboflavin + NADPH + H+ (R05707, EC 1.5.1.41). Catalysed by NAD(P)H-flavin reductase: fre (HRD70_05895).
  FMN => Reduced FMN. Reduced FMN + NAD+ <=> FMN + NADH + H+ (R05705, EC 1.5.1.41). Catalysed by NAD(P)H-flavin reductase: fre.
  Dimethylallyl phosphate + Reduced FMN => Prenylated FMNH2. Dimethylallyl phosphate + Reduced FMN <=> Prenylated FMNH2 + Orthophosphate (R11225, EC 2.5.1.129). Catalysed by flavin prenyltransferase: HRD70_11510.
  Riboflavin => Reduced riboflavin. Reduced riboflavin + NAD+ <=> Riboflavin + NADH + H+ (R09750, EC 1.5.1.41). Catalysed by NAD(P)H-flavin reductase: fre.
  Dimethylallyl diphosphate => Dimethylallyl phosphate. Dimethylallyl diphosphate + H2O <=> Dimethylallyl phosphate + Orthophosphate (R12896, EC 3.6.1.-). Catalysed by ADP-ribose diphosphatase: nudF (HRD70_01570); phosphatase NudJ: HRD70_13540.
  Prenol => Dimethylallyl phosphate. Prenol + ATP <=> Dimethylallyl phosphate + ADP (R12897, EC 2.7.1.-). Catalysed by hydroxyethylthiazole kinase: thiM (HRD70_01180).

The pathway described above: Riboflavin metabolism - Yersinia kristensenii
KEGG pathway yki00740
Class: Metabolism > Metabolism of cofactors and vitamins

[Modules complete in this genome]
  Riboflavin biosynthesis, plants and bacteria, GTP => riboflavin/FMN/FAD (M00125)
